Complex: Predicted complex LACC1-OSER1-TRMT13
Organism: Homo sapiens
Complex Portal accession: CPX-18081

Components:
LACC1 (Purine nucleoside phosphorylase LACC1, UniProt Q8IV20)
TRMT13 (tRNA:m(4)X modification enzyme TRM13 homolog, UniProt Q9NUP7)
OSER1 (Oxidative stress-responsive serine-rich protein 1, UniProt Q9NX31)

hu.MAP: huMAP3_09276.1
Evidence: machine learning method evidence used in automatic assertion (ECO:0008004)